Organism: Homo sapiens

Components:
- SOCS2 (Suppressor of cytokine signaling 2, UniProt O14508)
- SOCS5 (Suppressor of cytokine signaling 5, UniProt O75159)
- LRRC41 (Leucine-rich repeat-containing protein 41, UniProt Q15345)
- LRRC28 (Leucine-rich repeat-containing protein 28, UniProt Q86X40)
- SOCS4 (Suppressor of cytokine signaling 4, UniProt Q8WXH5)
- ASB13 (Ankyrin repeat and SOCS box protein 13, UniProt Q8WXK3)
- CUL5 (Cullin-5, UniProt Q93034)
- PCMTD1 (Protein-L-isoaspartate O-methyltransferase domain-containing protein 1, UniProt Q96MG8)
- ASB2 (Ankyrin repeat and SOCS box protein 2, UniProt Q96Q27)
- TULP4 (Tubby-related protein 4, UniProt Q9NRJ4)
- CISH (Cytokine-inducible SH2-containing protein, UniProt Q9NSE2)
- PCMTD2 (Protein-L-isoaspartate O-methyltransferase domain-containing protein 2, UniProt Q9NV79)
- RNF7 (RING-box protein 2, UniProt Q9UBF6)
- ASB1 (Ankyrin repeat and SOCS box protein 1, UniProt Q9Y576)
- WSB1 (WD repeat and SOCS box-containing protein 1, UniProt Q9Y6I7)

hu.MAP: huMAP3_05263.1
Evidence: machine learning method evidence used in automatic assertion (ECO:0008004)

Complex: Predicted complex ASB1-ASB13-ASB2-CISH and others
Complex Portal accession: CPX-15785